# Phenylalanine, tyrosine and tryptophan biosynthesis - Enterobacter cloacae ECNIH5
KEGG pathway ecli00400
Organism: Enterobacter cloacae ECNIH5 (Prokaryotes > Bacteria > Enterobacteria > Enterobacter)
Derived from the reference map by orthology, which does not show that the pathway is active here.
Class: Metabolism > Amino acid metabolism

[Shikimate pathway, phosphoenolpyruvate + erythrose-4P => chorismate (module M00022, complete in this genome)]
1. Phosphoenolpyruvate + D-Erythrose 4-phosphate => 2-Dehydro-3-deoxy-D-arabino-heptonate 7-phosphate. Phosphoenolpyruvate + D-Erythrose 4-phosphate + H2O <=> 2-Dehydro-3-deoxy-D-arabino-heptonate 7-phosphate + Orthophosphate (R01826, EC 2.5.1.54). Catalysed by 3-deoxy-7-phosphoheptulonate synthase: ECNIH5_06515, ECNIH5_08935, ECNIH5_16240.
2. 2-Dehydro-3-deoxy-D-arabino-heptonate 7-phosphate => 3-Dehydroquinate. 2-Dehydro-3-deoxy-D-arabino-heptonate 7-phosphate <=> 3-Dehydroquinate + Orthophosphate (R03083, EC 4.2.3.4). Catalysed by 3-dehydroquinate synthase: aroB (ECNIH5_20265).
3. 3-Dehydroquinate <=> 3-Dehydroshikimate. 3-Dehydroquinate <=> 3-Dehydroshikimate + H2O (R03084, EC 4.2.1.10). Catalysed by 3-dehydroquinate dehydratase II: ECNIH5_19700.
4. 3-Dehydroshikimate <=> Shikimate. Shikimate + NADP+ <=> 3-Dehydroshikimate + NADPH + H+ (R02413, EC 1.1.1.25). Catalysed by shikimate dehydrogenase: ECNIH5_19815.
5. Shikimate => Shikimate 3-phosphate. ATP + Shikimate <=> ADP + Shikimate 3-phosphate (R02412, EC 2.7.1.71). Catalysed by shikimate kinase: ECNIH5_04730, aroK (ECNIH5_20270).
6. Shikimate 3-phosphate <=> 5-O-(1-Carboxyvinyl)-3-phosphoshikimate. Phosphoenolpyruvate + Shikimate 3-phosphate <=> Orthophosphate + 5-O-(1-Carboxyvinyl)-3-phosphoshikimate (R03460, EC 2.5.1.19). Catalysed by 3-phosphoshikimate 1-carboxyvinyltransferase: ECNIH5_07470.
7. 5-O-(1-Carboxyvinyl)-3-phosphoshikimate => Chorismate. 5-O-(1-Carboxyvinyl)-3-phosphoshikimate <=> Chorismate + Orthophosphate (R01714, EC 4.2.3.5). Catalysed by chorismate synthase: ECNIH5_15185.

[Tryptophan biosynthesis, chorismate => tryptophan (module M00023, complete in this genome)]
1. Chorismate => Anthranilate. Chorismate + Ammonia <=> Anthranilate + Pyruvate + H2O (R00985, EC 4.1.3.27). Catalysed by anthranilate synthase component I: ECNIH5_10055; anthranilate synthase/phosphoribosyltransferase: ECNIH5_10050. Alternatively: Chorismate + L-Glutamine <=> Anthranilate + Pyruvate + L-Glutamate (R00986, EC 4.1.3.27). Catalysed by anthranilate synthase component I: ECNIH5_10055; anthranilate synthase/phosphoribosyltransferase: ECNIH5_10050.
2. Anthranilate <=> N-(5-Phospho-D-ribosyl)anthranilate. N-(5-Phospho-D-ribosyl)anthranilate + Diphosphate <=> Anthranilate + 5-Phospho-alpha-D-ribose 1-diphosphate (R01073, EC 2.4.2.18). Catalysed by anthranilate synthase/phosphoribosyltransferase: ECNIH5_10050.
3. N-(5-Phospho-D-ribosyl)anthranilate <=> 1-(2-Carboxyphenylamino)-1-deoxy-D-ribulose 5-phosphate (R03509, EC 5.3.1.24). Catalysed by indole-3-glycerol phosphate synthase / phosphoribosylanthranilate isomerase: ECNIH5_10045.
4. 1-(2-Carboxyphenylamino)-1-deoxy-D-ribulose 5-phosphate <=> Indoleglycerol phosphate. 1-(2-Carboxyphenylamino)-1-deoxy-D-ribulose 5-phosphate <=> Indoleglycerol phosphate + CO2 + H2O (R03508, EC 4.1.1.48). Catalysed by indole-3-glycerol phosphate synthase / phosphoribosylanthranilate isomerase: ECNIH5_10045.
5. Indoleglycerol phosphate <=> L-Tryptophan. L-Serine + Indoleglycerol phosphate <=> L-Tryptophan + D-Glyceraldehyde 3-phosphate + H2O (R02722, EC 4.2.1.20). Catalysed by tryptophan synthase alpha chain: ECNIH5_10035; tryptophan synthase beta chain: ECNIH5_10040.

[Phenylalanine biosynthesis, chorismate => phenylpyruvate => phenylalanine (module M00024, complete in this genome)]
1. Chorismate <=> Prephenate (R01715, EC 5.4.99.5). Catalysed by chorismate mutase / prephenate dehydratase: pheA (ECNIH5_16200); chorismate mutase / prephenate dehydrogenase: tyrA (ECNIH5_16235).
2. Prephenate => Phenylpyruvate. Prephenate <=> Phenylpyruvate + H2O + CO2 (R01373, EC 4.2.1.51). Catalysed by chorismate mutase / prephenate dehydratase: pheA.
3. Phenylpyruvate <=> L-Phenylalanine. L-Phenylalanine + 2-Oxoglutarate <=> Phenylpyruvate + L-Glutamate (R00694, EC 2.6.1.1, 2.6.1.57, 2.6.1.9). Catalysed by aspartate aminotransferase: ECNIH5_07565; histidinol-phosphate aminotransferase: ECNIH5_13905; aromatic-amino-acid transaminase: ECNIH5_01750.

[Tyrosine biosynthesis, chorismate => HPP => tyrosine (module M00025, complete in this genome)]
1. Chorismate <=> Prephenate. Reaction R01715 (pheA, tyrA), as in step 1 of module M00024.
2. Prephenate <=> 3-(4-Hydroxyphenyl)pyruvate. Prephenate + NAD+ <=> 3-(4-Hydroxyphenyl)pyruvate + CO2 + NADH + H+ (R01728, EC 1.3.1.12). Catalysed by chorismate mutase / prephenate dehydrogenase: tyrA.
3. 3-(4-Hydroxyphenyl)pyruvate <=> L-Tyrosine. L-Tyrosine + 2-Oxoglutarate <=> 3-(4-Hydroxyphenyl)pyruvate + L-Glutamate (R00734, EC 2.6.1.1, 2.6.1.57, 2.6.1.9). Catalysed by aspartate aminotransferase: ECNIH5_07565; histidinol-phosphate aminotransferase: ECNIH5_13905; aromatic-amino-acid transaminase: ECNIH5_01750.

[Further reactions]
Prephenate => L-Arogenate. Oxaloacetate + L-Arogenate <=> L-Aspartate + Prephenate (R01731, EC 2.6.1.57). Catalysed by aromatic-amino-acid transaminase: ECNIH5_01750.
L-Arogenate => L-Phenylalanine. L-Arogenate <=> L-Phenylalanine + H2O + CO2 (R00691, EC 4.2.1.51). Catalysed by chorismate mutase / prephenate dehydratase: pheA.
Shikimate <=> 3-Dehydroshikimate. Shikimate + PQQ <=> 3-Dehydroshikimate + PQQH2 (R02415, EC 1.1.5.8). Catalysed by quinate dehydrogenase (quinone): ECNIH5_09660.
Indoleglycerol phosphate <=> Indole. Indoleglycerol phosphate <=> Indole + D-Glyceraldehyde 3-phosphate (R02340, EC 4.2.1.20). Catalysed by tryptophan synthase alpha chain: ECNIH5_10035; tryptophan synthase beta chain: ECNIH5_10040.
Indole => L-Tryptophan. L-Serine + Indole <=> L-Tryptophan + H2O (R00674, EC 4.2.1.20). Catalysed by tryptophan synthase alpha chain: ECNIH5_10035; tryptophan synthase beta chain: ECNIH5_10040.
Quinate <=> 3-Dehydroquinate. Quinate + PQQ <=> PQQH2 + 3-Dehydroquinate (R01873, EC 1.1.5.8). Catalysed by quinate dehydrogenase (quinone): ECNIH5_09660.

[Modules complete in this genome]
Shikimate pathway, phosphoenolpyruvate + erythrose-4P => chorismate (M00022)
Tryptophan biosynthesis, chorismate => tryptophan (M00023)
Phenylalanine biosynthesis, chorismate => phenylpyruvate => phenylalanine (M00024)
Tyrosine biosynthesis, chorismate => HPP => tyrosine (M00025)
